# Vesicle trafficking > Golgi-ER retrograde trafficking > vesicle tethering > COG tethering complex > component COG4

Organism: Setaria italica
Source: MapMan bin assignment (PLAZA 5.0)

Genes assigned to this bin (1):
- Seita.1G151300

Identifier: 22.2.3.1.4
Parent bin: Vesicle trafficking > Golgi-ER retrograde trafficking > vesicle tethering > COG tethering complex
